Target: Cdh12
Organism: Rattus norvegicus (translated from human by orthology)
Identifier: F1M1A2

Regulation collected from pathway and interaction resources:
E2f4 regulates transcription of Cdh12 [HTRIdb; PMID 17531812]
Foxp3 regulates transcription of Cdh12 [HTRIdb; PMID 20554955]